Gluconeogenesis in Thalassovita gelatinovora NEB572

Genome GCF_012295595.1 (Alphaproteobacteria); 4 of 6 orthologous groups present.

- PpsA, Phosphoenolpyruvate synthase/pyruvate phosphate dikinase (COG0574; EC 2.7.9.1;EC 2.7.9.2): HFZ77_RS05475 (WP_058262710.1, 865 aa), HFZ77_RS18495 (WP_058264216.1, 793 aa)
  pyruvate + phosphate + ATP = phosphoenolpyruvate + AMP + diphosphate + H(+); pyruvate + ATP + H2O = phosphoenolpyruvate + AMP + phosphate + 2 H(+)
- PckA, Phosphoenolpyruvate carboxykinase, ATP-dependent (COG1866; EC 4.1.1.49): HFZ77_RS13965 (WP_058263129.1, 532 aa)
  oxaloacetate + ATP = phosphoenolpyruvate + ADP + CO2
- Fbp, Fructose-1,6-bisphosphatase (COG0158; EC 3.1.3.11): HFZ77_RS07840 (WP_058261987.1, 334 aa), HFZ77_RS09800 (WP_058262690.1, 320 aa)
  beta-D-fructose 1,6-bisphosphate + H2O = beta-D-fructose 6-phosphate + phosphate
- SuhB, Archaeal fructose-1,6-bisphosphatase (COG0483; EC 3.1.3.11): HFZ77_RS07090 (WP_058261858.1, 268 aa), HFZ77_RS07610 (WP_058262398.1, 303 aa), HFZ77_RS10790 (WP_058261449.1, 261 aa), HFZ77_RS18270 (WP_058261708.1, 265 aa)
  beta-D-fructose 1,6-bisphosphate + H2O = beta-D-fructose 6-phosphate + phosphate
Not found in this genome: PckG (COG1274), FbpC (COG3855)
